Biosynthesis of vancomycin group antibiotics in Xanthomonas axonopodis Xac29-1
Subsystem of Path2Models BMID000000142062, a genome-scale metabolic model of Xanthomonas axonopodis Xac29-1. It holds 1 reaction and 1 gene.
The model assigns no subsystems; reactions are grouped by the KEGG pathway of their KEGG reaction, so a group may be only a fragment of its pathway. Arrows are two-way because the pipeline did not curate directions.

- H2O + dTDP-4-dehydro-6-deoxy-alpha-D-glucose ⇌ dTDP-alpha-D-glucose in the intracellular. dTDPglucose 4,6-hydro-lyase (EC 4.2.1.46), encoded by XAC29_18250.